NAD biosynthesis in Sediminicoccus rosea KRV36

Genome GCF_023243115.1 (Alphaproteobacteria); 5 of 9 orthologous groups present.

- NadB, Aspartate oxidase (COG0029; EC 1.4.3.16): LHU95_RS15865 (WP_248707934.1, 551 aa)
  L-aspartate + O2 = iminosuccinate + H2O2
- PncB, Nicotinate phosphoribosyltransferase (COG1488; EC 6.3.4.21): LHU95_RS03630 (WP_248710020.1, 384 aa)
  5-phospho-alpha-D-ribose 1-diphosphate + nicotinate + ATP + H2O = nicotinate beta-D-ribonucleotide + ADP + phosphate + diphosphate
- NadD, Nicotinate mononucleotide adenylyltransferase (COG1057; EC 2.7.7.18): LHU95_RS05240 (WP_248710327.1, 217 aa)
  nicotinate beta-D-ribonucleotide + ATP + H(+) = deamido-NAD(+) + diphosphate
- NadE, NAD+ synthase (COG0171; EC 6.3.1.5): LHU95_RS03620 (WP_248710018.1, 554 aa)
  deamido-NAD(+) + NH4(+) + ATP = AMP + diphosphate + NAD(+) + H(+)
- PncC, Nicotinamide mononucleotide deamidase (COG1546; EC 3.5.1.42): LHU95_RS13425 (WP_248707470.1, 160 aa), LHU95_RS17985 (WP_248708324.1, 162 aa)
  beta-nicotinamide D-ribonucleotide + H2O = nicotinate beta-D-ribonucleotide + NH4(+)
Not found in this genome: NadA (COG0379), NadC (COG0157), NadR (COG1056), NadR3 (COG3172)
